Glutathione biosynthesis in Galdieria sulphuraria

Class: Sulfur metabolism. Proteins placed by automatic annotation (unreviewed entries).

Sub-pathway: glutathione from L-cysteine and L-glutamate
Step 1 of 2: glutamate--cysteine ligase (EC 6.3.2.2). Genes: Gasu_49180 (M2VW52), Gasu_31040 (M2XHA5)
  L-cysteine + L-glutamate + ATP = gamma-L-glutamyl-L-cysteine + ADP + phosphate + H(+) [RHEA:13285]
Step 2 of 2: glutathione synthase (EC 6.3.2.3). Genes: Gasu_23260 (M2W3W5)
  gamma-L-glutamyl-L-cysteine + glycine + ATP = glutathione + ADP + phosphate + H(+) [RHEA:13557]
